A KEGG organism pathway
Organism: Paraburkholderia bonniea (Prokaryotes > Bacteria > Betaproteobacteria > Paraburkholderia)
Derived from the reference map by orthology, which does not show that the pathway is active here.

Genes:
* QS306_12475: RNA pyrophosphohydrolase [K08311; EC 3.6.1.-]
* QS306_10300: Rne/Rng family ribonuclease [K08300; EC 3.1.26.12]
* eno (QS306_05980): phosphopyruvate hydratase [K01689; EC 4.2.1.11]
* pnp (QS306_16065): polyribonucleotide nucleotidyltransferase [K00962; EC 2.7.7.8]
* QS306_03490: DEAD/DEAH box helicase [K11927; EC 5.6.2.7]
* QS306_16325: DEAD/DEAH box helicase [K11927; EC 5.6.2.7]
* rnr (QS306_07065): ribonuclease R [K12573; EC 3.1.13.1]
* recQ (QS306_02360): DNA helicase RecQ [K03654; EC 5.6.2.4]
* rho (QS306_07420): transcription termination factor Rho [K03628]
* dnaK (QS306_11755): molecular chaperone DnaK [K04043]
* groL (QS306_04285): chaperonin GroEL [K04077; EC 5.6.1.7]
* hfq (QS306_06100): RNA chaperone Hfq [K03666]
* hfq (QS306_06590): RNA chaperone Hfq [K03666]
* pcnB (QS306_11725): polynucleotide adenylyltransferase PcnB [K00970; EC 2.7.7.19]

The pathway described above: RNA degradation - Paraburkholderia bonniea
KEGG pathway pbon03018
Class: Genetic Information Processing > Folding, sorting and degradation

The correct processing, quality control and turnover of cellular RNA molecules are critical to many aspects in the expression of genetic information. In eukaryotes, two major pathways of mRNA decay exist and both pathways are initiated by poly(A) shortening of the mRNA. In the 5' to 3' pathway, this is followed by decapping which then permits the 5' to 3' exonucleolytic degradation of transcripts. In the 3' to 5' pathway, the exosome, a large multisubunit complex, plays a key role. The exosome exists in archaeal cells, too. In bacteria, endoribonuclease E, a key enzyme involved in RNA decay and processing, organizes a protein complex called degradosome. RNase E or R interacts with the phosphate-dependent exoribonuclease polynucleotide phosphorylase, DEAD-box helicases, and additional factors in the RNA-degrading complex.
